One subsystem of 2739433.3 (emmamglass/ProbioticsAndWomensHealth), a genome-scale metabolic model of Erythrobacter mangrovi: 11 reactions and 13 genes.
The model file names no subsystems; reactions are grouped by the subsystem or pathway that their identifiers have in BiGG, VMH, KEGG or MetaCyc, so a group may be only a fragment of its pathway.
The model names genes by KEGG entries, such as mig:Metig_1379. These are probably homologs, not this organism's own genes.

reaction | equation | compartment | EC | gene rule | PMID
carbon-monoxide,water:ferredoxin oxidoreductase | CO2 + 3 H+ + Reducedferredoxin <-> CO + H2O + Oxidizedferredoxin | cytosol | 1.2.7.4 | mig:Metig_1379 | -
RXN-2962 | S-(Hydroxymethyl)glutathione + NAD <-> S-Formylglutathione + NADH + H+ | cytosol | 1.-.-.-, 1.1.1.284 | emv:HQR01_03945 or emv:HQR01_03435 | -
S-FORMYLGLUTATHIONE-HYDROLASE-RXN | H2O + S-Formylglutathione <-> GSH + Formate + H+ | cytosol | 3.1.2.12 | emv:HQR01_03965 | -
Formate dehydrogenase (NADP+) | NADP + Formate -> NADPH + CO2 | cytosol | 1.17.1.10, 1.2.1.43 | geb:GM18_3695 | -
rxn07849 | Formylmethanofuran + H2O <-> Methanofuran + Formate | cytosol | 1.2.99.5 | mhi:Mhar_0798 | -
5,10-methylenetetrahydromethanopterin:glycine hydroxymethyltransferase | H4MPT + L-Serine <-> 5,10-Methylenetetrahydromethanopterin + H2O + Glycine | cytosol | 2.1.2.-, 2.1.2.1 | rgl:CS053_14505 or emv:HQR01_09050 or aji:C0Z10_10315 | -
Fructose-Bisphosphate Aldolase, Putative | Glycerone-phosphate + Glyceraldehyde3-phosphate <-> D-fructose-1,6-bisphosphate | cytosol | 4.1.2.13 | emv:HQR01_08625 | -
Fructose-1,6-Bisphosphatase, Putative / D-Fructose-1,6-Bisphosphate 1-Phosphohydrolase, Putative / Fbpase, Putative | D-fructose-1,6-bisphosphate + H2O <-> Phosphate + D-fructose-6-phosphate | cytosol | 3.1.3.11 | emv:HQR01_06285 | -
L-glutamate:coenzyme F420-0 ligase (GDP-forming) | 10-[(2S,3S,4R)-5-{[(1S)-1-carboxylatoethyl phosphonato]oxy}-2,3,4-trihydroxypentyl]-8-hydroxy- 2,4-dioxo-2H,3H,4H,10H-pyrimido[4,5-b]quinolin-3-ide + L-Glutamate + GTP -> Coenzyme F420-1 + Phosphate + GDP + H+ | cytosol | 6.3.2.31 | sqz:FQU76_11445 | -
L-glutamate:coenzyme F420-1 ligase (GDP-forming) | Coenzyme F420-1 + L-Glutamate + GTP -> Phosphate + GDP + H+ + Coenzyme F420 | cytosol | 6.3.2.34 | sqz:FQU76_11445 | -
L-glutamate:coenzyme gamma-F420-2 (ADP-forming) | Coenzyme F420 + ATP + L-Glutamate -> 5-O-({[(2S)-1-{[(1S)-1-carboxylato-4-{[(1S)-1-carboxylato-4-{[(1S)-1,3-dicarboxylatopropyl]amino}-4-oxobutyl]amino}-4-oxobutyl]amino}-1-oxopropan-2-yl]oxy}phosphinato)-1-deoxy-1-(8-hydroxy-2,4-dioxo-2H-pyrimido[4,5-b]quinolin-3-id-10(4H)-yl)-D-ribitol + ADP + Phosphate + H+ | cytosol | 6.3.2.32 | mls:MSLAZ_0946 | -

Subsystem: Methane metabolism